Cysteine biosynthesis in Solibaculum mannosilyticum 12CBH8

Genome GCF_015140235.1 (Clostridia); 3 of 8 orthologous groups present.

- CysI, Sulfite reductase beta subunit (hemoprotein) (COG0155; EC 1.8.1.2): C12CBH8_RS09980 (WP_215533150.1, 511 aa)
  hydrogen sulfide + 3 NADP(+) + 3 H2O = sulfite + 3 NADPH + 4 H(+)
- CysE, Serine acetyltransferase (COG1045; EC 2.3.1.30): C12CBH8_RS00750 (WP_090264006.1, 213 aa)
  L-serine + acetyl-CoA = O-acetyl-L-serine + CoA
- CysK, Cysteine synthase (COG0031; EC 2.5.1.47): C12CBH8_RS04760 (WP_246441741.1, 337 aa), C12CBH8_RS06060 (WP_099321994.1, 310 aa)
  O-acetyl-L-serine + hydrogen sulfide = L-cysteine + acetate
Not found in this genome: CysN (COG2895), MET3 (COG2046), CysC (COG0529), CysH (COG0175), CysJ (COG0369)
